Phospholipid metabolism in Halothermothrix orenii H 168

Class: Lipid metabolism. Proteins placed by automatic annotation (unreviewed entries).

Member: acyl phosphate:glycerol-3-phosphate acyltransferase (EC 2.3.1.275). Genes: plsY (Hore_10540, B8CWZ0), plsY (Hore_17280, B8CYV8)
  an acyl phosphate + sn-glycerol 3-phosphate = a 1-acyl-sn-glycero-3-phosphate + phosphate [RHEA:34075]
